# Photosynthesis > photophosphorylation > photosystem II > assembly > assembly factor (HCF243)

Organism: Lotus japonicus
Source: MapMan bin assignment (MapMan store resource 543)

Genes assigned to this bin (1):
- lotjagi3g1v0155400

Identifier: 1.1.1.3.6
Parent bin: Photosynthesis > photophosphorylation > photosystem II > assembly
